# Bacterial chemotaxis - Methanofervidicoccus sp. A16
KEGG pathway metf02030
Organism: Methanofervidicoccus sp. A16 (Prokaryotes > Archaea > Methanobacteriota > Methanofervidicoccus)
Genes are placed on KEGG's reference pathway by orthology. The organism may not use every step.
Class: Cellular Processes > Cell motility

Interactions and regulation (reference wiring, genes placed by orthology):
- Key: -> activation, -| inhibition, => induced expression, =| repressed expression, --- binding, -+- dissociation, ..> indirect effect, -/- lost interaction, ... state change.
- CFE53_06150 [cheA] -> CFE53_00145 [cheY]; CFE53_06145 [cheB] (phosphorylation)
- CFE53_06145 [cheB] -> CFE53_01930 [mcp]/CFE53_06160 [mcp]/CFE53_06195 [mcp] (demethylation, inhibition)
- CFE53_01930 [mcp]/CFE53_06160 [mcp]/CFE53_06195 [mcp] -> the complex of CFE53_06140 [cheW] + CFE53_06150 [cheA]
- CFE53_00145 [cheY] -+- CFE53_00135 [cheC]/CFE53_00140 [cheC]
- CFE53_00135 [cheC]/CFE53_00140 [cheC] --- CFE53_06155 [cheD]
- CFE53_06155 [cheD] -> CFE53_01930 [mcp]/CFE53_06160 [mcp]/CFE53_06195 [mcp]
- CFE53_06165 [cheR] -> CFE53_01930 [mcp]/CFE53_06160 [mcp]/CFE53_06195 [mcp] (methylation, inhibition)

Genes:
- CFE53_01930: chemotaxis protein [K03406]
- CFE53_06160: methyl-accepting chemotaxis protein [K03406]
- CFE53_06195: chemotaxis protein [K03406]
- CFE53_06150: chemotaxis protein CheA [K03407; EC 2.7.13.3]
- CFE53_06140: chemotaxis protein CheW [K03408]
- CFE53_00145: response regulator [K03413]
- CFE53_00135: chemotaxis protein CheC [K03410]
- CFE53_00140: chemotaxis protein CheX [K03410]
- CFE53_06145: chemotaxis response regulator protein-glutamate methylesterase [K03412; EC 3.1.1.61, 3.5.1.44]
- CFE53_06155: chemotaxis protein CheD [K03411; EC 3.5.1.44]
- CFE53_06165: chemotaxis protein CheR [K00575; EC 2.1.1.80]
